A KEGG organism pathway
Organism: Phaenicophaeus curvirostris (chestnut-breasted malkoha) (Eukaryotes > Animals > Birds > other Neoaves)
The steps and any description are KEGG's general ones. This genome's genes are matched to them by orthology.
Only part of this genome's gene assignments is listed here.

## Interactions and regulation (reference wiring, genes placed by orthology)
Key: -> activation, -| inhibition, => induced expression, =| repressed expression, --- binding, -+- dissociation, ..> indirect effect, -/- lost interaction, ... state change.
138725648 [TNFRSF1A] -> TRADD
TRADD -> TRAF2
TRAF2 -> MTOR; MAPK10/MAPK8/MAPK9; CHUK/IKBKB (indirect effect)
MTOR -| IRS1
CHUK/IKBKB phosphorylates NFKBIA
CHUK/IKBKB -| IRS1 (phosphorylation)
MAPK10/MAPK8/MAPK9 -| IRS1 (phosphorylation)
138730105 [TNFRSF1B] -> TRAF2
NFKB1 -+- NFKBIA
NFKB1 => SOCS3
SOCS3 -| IRS1; LEPR; JAK2
LEPR -> JAK2
LEPR -> PPARA; STK11 (indirect effect)
JAK2 -> STAT3; PTPN11/138730003 [PTPN11] (phosphorylation)
STAT3 => SOCS3; POMC; CPT1A/CPT1B
STAT3 =| PPARGC1A; AGRP; NPY
CPT1A/CPT1B is linked to ACSL1 group (ACSL1, ACSL5, ACSL3, ACSL4, ACSL6) via Acyl-CoA
ACSL1 group is linked to Fatty acid (relation type not given)
PPARA => CPT1A/CPT1B
PPARA is linked to Long-chain fatty acid (relation type not given)
STK11 -> PRKAA2 group (PRKAA2, PRKAA1, PRKAB2, PRKAB1, PRKAG2, PRKAG3, PRKAG1) (phosphorylation)
PRKAA2 group -> SLC2A1 (indirect effect)
PRKAA2 group -| PCK1; G6PC2/G6PC1/G6PC3 (indirect effect)
PRKAA2 group -| ACACB (phosphorylation)
ACACB is linked to CPT1A/CPT1B via Malonyl-CoA
PRKCQ -> CHUK/IKBKB; MAPK10/MAPK8/MAPK9
PRKCQ is linked to Diacylglycerol (relation type not given)
AKT3/AKT1/138734724 [AKT] is linked to N-Acylsphingosine (relation type not given)
CD36 is linked to Fatty acid (relation type not given)
ADIPOQ -> ADIPOR2/ADIPOR1
ADIPOR2/ADIPOR1 -> PPARA (indirect effect)
ADIPOR2/ADIPOR1 --- APPL1
Calcium cation -> CAMKK2
CAMKK2 -> PRKAA2 group (phosphorylation)
RXRA/RXRG is linked to 9-cis-Retinoic acid (relation type not given)

## Genes
G6PC2 (138722966): glucose-6-phosphatase [K01084; EC 3.1.3.9]
G6PC1 (138731258): glucose-6-phosphatase [K01084; EC 3.1.3.9]
G6PC3 (138731384): glucose-6-phosphatase [K01084; EC 3.1.3.9]
PCK1 (138728505): phosphoenolpyruvate carboxykinase (GTP) [K01596; EC 4.1.1.32]
ACSL1 (138720090): long-chain-fatty-acid---CoA ligase [K01897; EC 6.2.1.3]
ACSL5 (138723918): long-chain-fatty-acid---CoA ligase [K01897; EC 6.2.1.3]
ACSL3 (138724839): long-chain-fatty-acid---CoA ligase [K01897; EC 6.2.1.3]
ACSL4 (138726242): long-chain-fatty-acid---CoA ligase [K01897; EC 6.2.1.3]
ACSL6 (138727191): long-chain-fatty-acid---CoA ligase [K01897; EC 6.2.1.3]
ACACB (138728129): acetyl-CoA carboxylase / biotin carboxylase 2 [K01946; EC 6.4.1.2, 6.3.4.14, 2.1.3.15]
NFKB1 (138719952): nuclear factor NF-kappa-B p105 subunit [K02580]
138725648: tumor necrosis factor receptor superfamily member 1A [K03158]
TRADD (138726482): tumor necrosis factor receptor type 1-associated DEATH domain protein [K03171]
TRAF2 (138729136): TNF receptor-associated factor 2 [K03173; EC 2.3.2.27]
MAPK10 (138719864): mitogen-activated protein kinase 8/9/10 (c-Jun N-terminal kinase) [K04440; EC 2.7.11.24]
MAPK8 (138724348): mitogen-activated protein kinase 8/9/10 (c-Jun N-terminal kinase) [K04440; EC 2.7.11.24]
MAPK9 (138726882): mitogen-activated protein kinase 8/9/10 (c-Jun N-terminal kinase) [K04440; EC 2.7.11.24]
JAK2 (138733747): Janus kinase 2 [K04447; EC 2.7.10.2]
AKT3 (138718144): RAC serine/threonine-protein kinase [K04456; EC 2.7.11.1]
AKT1 (138721626): RAC serine/threonine-protein kinase [K04456; EC 2.7.11.1]
138734724: RAC serine/threonine-protein kinase [K04456; EC 2.7.11.1]
CHUK (138724008): inhibitor of nuclear factor kappa-B kinase subunit alpha [K04467; EC 2.7.11.10]
STAT3 (138731193): signal transducer and activator of transcription 3 [K04692]
SOCS3 (138728880): suppressor of cytokine signaling 3 [K04696]
NFKBIA (138721407): NF-kappa-B inhibitor alpha [K04734]
LEPR (138723084): leptin receptor [K05062]
138730105: tumor necrosis factor receptor superfamily member 1B [K05141]
POMC (138717274): proopiomelanocortin [K05228]
AGRP (138726645): agouti related protein [K05231]
NPY (138721710): neuropeptide Y [K05232]
CD36 (138731250): CD36 antigen [K06259]
PRKAA2 (138723066): 5'-AMP-activated protein kinase, catalytic alpha subunit [K07198; EC 2.7.11.31]
PRKAA1 (138733149): 5'-AMP-activated protein kinase, catalytic alpha subunit [K07198; EC 2.7.11.31]
PRKAB2 (138723431): 5'-AMP-activated protein kinase, regulatory beta subunit [K07199]
PRKAB1 (138728176): 5'-AMP-activated protein kinase, regulatory beta subunit [K07199]
PRKAG2 (138721822): 5'-AMP-activated protein kinase, regulatory gamma subunit [K07200]
PRKAG3 (138722770): 5'-AMP-activated protein kinase, regulatory gamma subunit [K07200]
PRKAG1 (138732837): 5'-AMP-activated protein kinase, regulatory gamma subunit [K07200]
PPARGC1A (138720222): alpha peroxisome proliferator-activated receptor gamma coactivator 1-alpha [K07202]
MTOR (138729988): serine/threonine-protein kinase mTOR [K07203; EC 2.7.11.1]
IKBKB (138731441): inhibitor of nuclear factor kappa-B kinase subunit beta [K07209; EC 2.7.11.10]
PTPN11 (138728186): tyrosine-protein phosphatase non-receptor type 11 [K07293; EC 3.1.3.48]
138730003: tyrosine-protein phosphatase non-receptor type 11 [K07293; EC 3.1.3.48]
PPARA (138724456): peroxisome proliferator-activated receptor alpha [K07294]
ADIPOQ (138724663): adiponectin [K07296]
ADIPOR2 (138722553): adiponectin receptor [K07297]
ADIPOR1 (138730566): adiponectin receptor [K07297]
STK11 (138731734): serine/threonine-protein kinase 11 [K07298; EC 2.7.11.1]
SLC2A1 (138730103): MFS transporter, SP family, solute carrier family 2 (facilitated glucose transporter), member 1 [K07299]
CAMKK2 (138728126): calcium/calmodulin-dependent protein kinase kinase 2 [K07359; EC 2.7.11.17]
RXRA (138729431): retinoid X receptor alpha [K08524]
RXRG (138723537): retinoid X receptor gamma [K08526]
APPL1 (138725248): DCC-interacting protein 13 alpha [K08733]
CPT1A (138721115): carnitine O-palmitoyltransferase 1, liver isoform [K08765; EC 2.3.1.21]
IRS1 (138724962): insulin receptor substrate 1 [K16172]
PRKCQ (138722134): novel protein kinase C theta type [K18052; EC 2.7.11.13]
CPT1B (138735052): carnitine O-palmitoyltransferase 1, muscle isoform [K19523; EC 2.3.1.21]

This pathway is Adipocytokine signaling pathway - Phaenicophaeus curvirostris (chestnut-breasted malkoha).
KEGG pathway pcur04920
Class: Organismal Systems > Endocrine system
